L-cysteine biosynthesis in Mangrovibacter phragmitis

Class: Amino-acid biosynthesis. Proteins placed by automatic annotation (unreviewed entries).

Sub-pathway: L-cysteine from L-serine
Step 1 of 2: serine O-acetyltransferase (EC 2.3.1.30). Genes: A9B99_19455 (A0A1B7L634)
  L-serine + acetyl-CoA = O-acetyl-L-serine + CoA [RHEA:24560]
Step 2 of 2: cysteine synthase (EC 2.5.1.47). Genes: A9B99_05640 (A0A1B7LA06), A9B99_05660 (A0A1B7LA18)
  O-acetyl-L-serine + hydrogen sulfide = L-cysteine + acetate [RHEA:14829]
